Tetrahydrofolate interconversion in Stenotrophomonas chelatiphaga

Class: One-carbon metabolism. Proteins placed by automatic annotation (unreviewed entries).

Member: glycine hydroxymethyltransferase (EC 2.1.2.1). Genes: glyA (ABB28_06100, A0A0R0D9P2)
  (6R)-5,10-methylene-5,6,7,8-tetrahydrofolate + glycine + H2O = (6S)-5,6,7,8-tetrahydrofolate + L-serine [RHEA:15481]
Member: methylenetetrahydrofolate reductase (NADH) (EC 1.5.1.54); methylenetetrahydrofolate reductase [NAD(P)H] (EC 1.5.1.20). Genes: ABB28_06315 (A0A0R0D106)
  (6S)-5-methyl-5,6,7,8-tetrahydrofolate + NAD(+) = (6R)-5,10-methylene-5,6,7,8-tetrahydrofolate + NADH + H(+) [RHEA:19821]
Member: methylenetetrahydrofolate dehydrogenase (NADP(+)) (EC 1.5.1.5); methenyltetrahydrofolate cyclohydrolase (EC 3.5.4.9). Genes: folD (ABB28_00295, A0A0R0DIC4)
  (6R)-5,10-methylene-5,6,7,8-tetrahydrofolate + NADP(+) = (6R)-5,10-methenyltetrahydrofolate + NADPH [RHEA:22812]
  (6R)-5,10-methenyltetrahydrofolate + H2O = (6R)-10-formyltetrahydrofolate + H(+) [RHEA:23700]
